Rickettsia prowazekii str. RpGvF24
==================================

Carbohydrate-active enzymes of this genome, by CAZy family (locus or protein name [GenBank protein]).
Taxonomy ID: 1105099
Lineage: cellular organisms; Bacteria; Pseudomonadati; Pseudomonadota; Alphaproteobacteria; Rickettsiales; Rickettsiaceae; Rickettsieae; Rickettsia; typhus group; Rickettsia prowazekii
Glycoside Hydrolases (GH) in 2 proteins; GlycosylTransferases (GT) in 13 proteins; Carbohydrate Esterases (CE) in 1 proteins

GH3
  MA7_03380 [AFE53696.1]
GH23
  MA7_01935 [AFE53407.1]
GT2
  MA7_02165 [AFE53453.1]
  MA7_01645 [AFE53349.1]
  MA7_01060 [AFE53234.1]
GT4
  MA7_02005 [AFE53421.1]
  MA7_01630 [AFE53346.1]
  MA7_01650 [AFE53350.1]
  MA7_01670 [AFE53354.1]
GT19
  MA7_01560 (LpxB) [AFE53332.1]
GT28
  MA7_01995 (MurG) [AFE53419.1]
GT30
  MA7_00425 [AFE53109.1]
GT51
  MA7_03905 [AFE53792.1]
GT119
  MA7_01355 [AFE53291.1]
  MA7_01990 [AFE53418.1]
CE11
  MA7_01235 (LpxC) [AFE53269.1]